Thiamine metabolism in Selenomonas noxia F0398
Subsystem of AGORA2 Selenomonas noxia F0398, a genome-scale metabolic model of Selenomonas noxia F0398, version 2.01. It holds 6 reactions and 5 genes.

- 4-Methyl-5-(2-hydroxyethyl)-thiazole + ATP -> 4-Methyl-5-(2-phosphoethyl)-thiazole + ADP + H+ in the cytosol. hydroxyethylthiazole kinase (EC 2.7.1.50), encoded by HMPREF9432_RS06925.
- 2-Methyl-4-amino-5-hydroxymethylpyrimidine diphosphate + 4-Methyl-5-(2-phosphoethyl)-thiazole + H+ -> Diphosphate + Thiamin monophosphate in the cytosol. thiamine-phosphate diphosphorylase (EC 2.5.1.3), encoded by HMPREF9432_RS05390.
- 4-Amino-5-hydroxymethyl-2-methylpyrimidine + ATP -> 4-Amino-2-methyl-5-phosphomethylpyrimidine + ADP + H+ in the cytosol. hydroxymethylpyrimidine kinase (ATP) (EC 2.7.1.49), encoded by HMPREF9432_RS06930.
- 4-Amino-2-methyl-5-phosphomethylpyrimidine + ATP -> 2-Methyl-4-amino-5-hydroxymethylpyrimidine diphosphate + ADP in the cytosol. phosphomethylpyrimidine kinase (EC 2.7.4.7), encoded by HMPREF9432_RS06930.
- ATP + L-cysteine + 1-deoxy-D-xylulose 5-phosphate + L-tyrosine -> 4-Hydroxy-benzyl alcohol + 4-Methyl-5-(2-phosphoethyl)-thiazole + L-alanine + AMP + CO2 + H2O + H+ + Diphosphate in the cytosol. thiazole phosphate synthesis, encoded by HMPREF9432_RS00230 and unknown genes.
- ATP + Thiamin -> AMP + H+ + Thiamine diphosphate in the cytosol. Thiamin Pyrophosphokinase (Ec 2.7.6.2), encoded by HMPREF9432_RS09580.